Cell wall organisation > lignin > monolignol biosynthesis > caffeoyl shikimate esterase (CSE)
Salvia bowleyana, MapMan bin assignment (PLAZA 5.0)

Identifier: 21.6.1.3
Parent bin: Cell wall organisation > lignin > monolignol biosynthesis

Genes assigned to this bin (1):
- SalBow2G0586
